Organism: Ictidomys tridecemlineatus. Proteins placed by automatic annotation (unreviewed entries).

Sub-pathway: XMP from IMP
Step 1 of 1: IMP dehydrogenase (EC 1.1.1.205). Genes: Impdh2 (I3LZ92), Impdh1 (I3LZX2)
  IMP + NAD(+) + H2O = XMP + NADH + H(+) [RHEA:11708]

Pathway: XMP biosynthesis via de novo pathway (purine metabolism) in Ictidomys tridecemlineatus.
